Tetrahydrofolate interconversion in Hymenobacter swuensis DY53

Class: One-carbon metabolism. Proteins placed by automatic annotation (unreviewed entries).

Member: glycine hydroxymethyltransferase (EC 2.1.2.1). Genes: glyA (Hsw_4185, W8FDK4)
  (6R)-5,10-methylene-5,6,7,8-tetrahydrofolate + glycine + H2O = (6S)-5,6,7,8-tetrahydrofolate + L-serine [RHEA:15481]
Member: methylenetetrahydrofolate reductase (NADH) (EC 1.5.1.54); methylenetetrahydrofolate reductase [NAD(P)H] (EC 1.5.1.20). Genes: Hsw_4040 (W8FD58)
  (6S)-5-methyl-5,6,7,8-tetrahydrofolate + NAD(+) = (6R)-5,10-methylene-5,6,7,8-tetrahydrofolate + NADH + H(+) [RHEA:19821]
Member: methylenetetrahydrofolate dehydrogenase (NADP(+)) (EC 1.5.1.5); methenyltetrahydrofolate cyclohydrolase (EC 3.5.4.9). Genes: folD (Hsw_2049, W8EX36)
  (6R)-5,10-methylene-5,6,7,8-tetrahydrofolate + NADP(+) = (6R)-5,10-methenyltetrahydrofolate + NADPH [RHEA:22812]
  (6R)-5,10-methenyltetrahydrofolate + H2O = (6R)-10-formyltetrahydrofolate + H(+) [RHEA:23700]
